Selenocysteinyl-tRNA(Sec) biosynthesis in Azospirillum humicireducens

Class: Aminoacyl-tRNA biosynthesis. Proteins placed by automatic annotation (unreviewed entries).

Sub-pathway: L-seryl-tRNA(Sec) from L-serine and tRNA(Sec)
Step 1 of 1: serine--tRNA ligase (EC 6.1.1.11). Genes: serS (A6A40_04945, A0A160JFG3)
  tRNA(Sec) + L-serine + ATP = L-seryl-tRNA(Sec) + AMP + diphosphate + H(+) [RHEA:42580]
  tRNA(Ser) + L-serine + ATP = L-seryl-tRNA(Ser) + AMP + diphosphate + H(+) [RHEA:12292]
